DNA replication in Amphiplicatus metriothermophilus

Class: Genetic information processing. Proteins placed by automatic annotation (unreviewed entries).

Member: ribonucleoside-diphosphate reductase (EC 1.17.4.1). Genes: SAMN06297382_2012 (A0A239PVY1), SAMN06297382_2219 (A0A239PW26)
  a 2'-deoxyribonucleoside 5'-diphosphate + [thioredoxin]-disulfide + H2O = a ribonucleoside 5'-diphosphate + [thioredoxin]-dithiol [RHEA:23252]
